Pathway: Styrene degradation - Sulfitobacter pontiacus
KEGG pathway spot00643
Organism: Sulfitobacter pontiacus (Prokaryotes > Bacteria > Alphaproteobacteria > Sulfitobacter)
Genes are placed on KEGG's reference pathway by orthology. The organism may not use every step.
Only part of this genome's gene assignments is listed here.
Class: Metabolism > Xenobiotics biodegradation and metabolism

Reactions
* Homogentisate => 4-Maleylacetoacetate. Homogentisate + Oxygen <=> 4-Maleylacetoacetate (R02519, EC 1.13.11.5). Catalysed by homogentisate 1,2-dioxygenase: G6548_15280.
* 4-Fumarylacetoacetate => Fumarate + Acetoacetate. Acetoacetate + Fumarate <=> 4-Fumarylacetoacetate + H2O (R01364, EC 3.7.1.2). Catalysed by fumarylacetoacetase: fahA (G6548_14440).
* Acrylonitrile => Acrylamide. Acrylamide <=> Acrylonitrile + H2O (R05379, EC 4.2.1.84). Catalysed by nitrile hydratase subunit alpha: nthA (G6548_15670); nitrile hydratase subunit beta: nthB (G6548_15665).
* Acrylamide => Acrylic acid. Acrylic acid + Ammonia <=> Acrylamide + H2O (R05551, EC 3.5.1.4). Catalysed by amidase: G6548_09030.
* 3-Vinylcatechol => 2-Hydroxy-6-oxoocta-2,4,7-trienoate. 3-Vinylcatechol + Oxygen <=> 2-Hydroxy-6-oxoocta-2,4,7-trienoate (R05404, EC 1.13.11.2). Catalysed by catechol 2,3-dioxygenase: G6548_00115.
* Phenylacetonitrile => 2-Phenylacetamide. Phenylacetonitrile + H2O <=> 2-Phenylacetamide (R07854, EC 4.2.1.84). Catalysed by nitrile hydratase subunit alpha: nthA; nitrile hydratase subunit beta: nthB.
* 2-Phenylacetamide => Phenylacetic acid. 2-Phenylacetamide + H2O <=> Phenylacetic acid + Ammonia (R02540, EC 3.5.1.4). Catalysed by amidase: G6548_09030.
